Amino sugar and nucleotide sugar metabolism - Levilactobacillus namurensis
KEGG pathway lna00520
Organism: Levilactobacillus namurensis (Prokaryotes > Bacteria > Bacilli > Levilactobacillus)
Projected from a reference pathway through KEGG orthologs, so not all of it need apply to this organism.
Class: Metabolism > Glycan biosynthesis and metabolism

## UDP-MurNAc biosynthesis, Fru-6P => UDP-MurNAc (module M00995, complete in this genome)
1) D-Fructose 6-phosphate => D-Glucosamine 6-phosphate. L-Glutamine + D-Fructose 6-phosphate <=> L-Glutamate + D-Glucosamine 6-phosphate (R00768, EC 2.6.1.16). Catalysed by glutamine---fructose-6-phosphate transaminase (isomerizing): glmS (RIN67_09595).
2) D-Glucosamine 6-phosphate <=> alpha-D-Glucosamine 1-phosphate. alpha-D-Glucosamine 1-phosphate <=> D-Glucosamine 6-phosphate (R02060, EC 5.4.2.10). Catalysed by phosphoglucosamine mutase: glmM (RIN67_09600).
3) alpha-D-Glucosamine 1-phosphate => N-Acetyl-alpha-D-glucosamine 1-phosphate. Acetyl-CoA + alpha-D-Glucosamine 1-phosphate <=> CoA + N-Acetyl-alpha-D-glucosamine 1-phosphate (R05332, EC 2.3.1.157). Catalysed by bifunctional UDP-N-acetylglucosamine pyrophosphorylase / glucosamine-1-phosphate N-acetyltransferase: glmU (RIN67_10620).
4) N-Acetyl-alpha-D-glucosamine 1-phosphate => UDP-N-acetyl-alpha-D-glucosamine. UTP + N-Acetyl-alpha-D-glucosamine 1-phosphate <=> Diphosphate + UDP-N-acetyl-alpha-D-glucosamine (R00416, EC 2.7.7.23). Catalysed by bifunctional UDP-N-acetylglucosamine pyrophosphorylase / glucosamine-1-phosphate N-acetyltransferase: glmU.
5) UDP-N-acetyl-alpha-D-glucosamine => UDP-N-acetyl-3-(1-carboxyvinyl)-D-glucosamine. Phosphoenolpyruvate + UDP-N-acetyl-alpha-D-glucosamine <=> UDP-N-acetyl-3-(1-carboxyvinyl)-D-glucosamine + Orthophosphate (R00660, EC 2.5.1.7). Catalysed by UDP-N-acetylglucosamine 1-carboxyvinyltransferase: murA (RIN67_04765), RIN67_10570.
6) UDP-N-acetyl-3-(1-carboxyvinyl)-D-glucosamine => UDP-N-acetylmuramate. UDP-N-acetylmuramate + NAD+ <=> UDP-N-acetyl-3-(1-carboxyvinyl)-D-glucosamine + NADH + H+ (R03191, EC 1.3.1.98). Catalysed by UDP-N-acetylmuramate dehydrogenase: murB (RIN67_09625). Alternatively: UDP-N-acetylmuramate + NADP+ <=> UDP-N-acetyl-3-(1-carboxyvinyl)-D-glucosamine + NADPH + H+ (R03192, EC 1.3.1.98). Catalysed by UDP-N-acetylmuramate dehydrogenase: murB.

## UDP-Glc biosynthesis, Glc => UDP-Glc (module M00549, complete in this genome)
1) alpha-D-Glucose => alpha-D-Glucose 6-phosphate. ATP + alpha-D-Glucose <=> ADP + alpha-D-Glucose 6-phosphate (R01786, EC 2.7.1.2). Catalysed by glucokinase: RIN67_05690.
2) alpha-D-Glucose 6-phosphate <=> D-Glucose 1-phosphate. D-Glucose 1-phosphate <=> alpha-D-Glucose 6-phosphate (R00959, EC 5.4.2.2). Catalysed by phosphoglucomutase: RIN67_03375.
3) D-Glucose 1-phosphate <=> UDP-glucose. UTP + D-Glucose 1-phosphate <=> Diphosphate + UDP-glucose (R00289, EC 2.7.7.9). Catalysed by UTP--glucose-1-phosphate uridylyltransferase: galU (RIN67_09815).

## UDP-Gal biosynthesis, Gal => UDP-Gal (module M00554, complete in this genome)
1) alpha-D-Galactose => alpha-D-Galactose 1-phosphate. ATP + alpha-D-Galactose <=> ADP + alpha-D-Galactose 1-phosphate (R01092, EC 2.7.1.6). Catalysed by galactokinase: RIN67_03390.
2) alpha-D-Galactose 1-phosphate <=> UDP-alpha-D-galactose. UDP-glucose + alpha-D-Galactose 1-phosphate <=> D-Glucose 1-phosphate + UDP-alpha-D-galactose (R00955, EC 2.7.7.12). Catalysed by UDPglucose--hexose-1-phosphate uridylyltransferase: RIN67_03400.

## Further reactions
UDP-glucose <=> UDP-alpha-D-galactose (R00291, EC 5.1.3.2). Catalysed by UDP-glucose 4-epimerase: galE (RIN67_03395).
D-Glucosamine 6-phosphate => D-Fructose 6-phosphate. D-Glucosamine 6-phosphate + H2O <=> D-Fructose 6-phosphate + Ammonia (R00765, EC 3.5.99.6). Catalysed by glucosamine-6-phosphate deaminase: RIN67_09580.
UDP-N-acetyl-alpha-D-glucosamine <=> UDP-N-acetyl-D-mannosamine (R00420, EC 5.1.3.14). Catalysed by UDP-N-acetylglucosamine 2-epimerase (non-hydrolysing): wecB (RIN67_08860).
N-Acetyl-D-glucosamine 6-phosphate => D-Glucosamine 6-phosphate. N-Acetyl-D-glucosamine 6-phosphate + H2O <=> D-Glucosamine 6-phosphate + Acetate (R02059, EC 3.5.1.25). Catalysed by N-acetylglucosamine-6-phosphate deacetylase: nagA (RIN67_10340).
Chitobiose => N-Acetyl-D-glucosamine. Chitobiose + H2O <=> 2 N-Acetyl-D-glucosamine (R00022, EC 3.2.1.52). Catalysed by hexosaminidase: RIN67_00515.
N-Acetylmuramic acid 6-phosphate <=> N-Acetyl-D-glucosamine 6-phosphate. (R)-Lactate + N-Acetyl-D-glucosamine 6-phosphate <=> N-Acetylmuramic acid 6-phosphate + H2O (R08555, EC 4.2.1.126). Catalysed by N-acetylmuramic acid 6-phosphate etherase: murQ (RIN67_07840).
alpha-D-Glucose 6-phosphate <=> beta-D-Fructose 6-phosphate (R02740, EC 5.3.1.9). Catalysed by glucose-6-phosphate isomerase: RIN67_09390.
alpha-D-Glucose 6-phosphate <=> D-Fructose 6-phosphate (R13199, EC 5.3.1.9). Catalysed by glucose-6-phosphate isomerase: RIN67_09390.
D-Glucose 1-phosphate => dTDP-glucose. dTTP + D-Glucose 1-phosphate <=> Diphosphate + dTDP-glucose (R02328, EC 2.7.7.24). Catalysed by glucose-1-phosphate thymidylyltransferase: rfbA (RIN67_09155).
1,4-beta-D-Xylan => D-Xylose. D-Xylose + 1,4-beta-D-Xylan <=> 1,4-beta-D-Xylan + H2O (R01433, EC 3.2.1.37). Catalysed by xylan 1,4-beta-xylosidase: RIN67_01925, RIN67_01935.
Arabinan => L-Arabinose. Arabinan + H2O <=> Arabinan + L-Arabinose (R01762, EC 3.2.1.55). Catalysed by alpha-L-arabinofuranosidase: RIN67_04160, RIN67_09440, RIN67_11260, RIN67_11910.
D-Mannose => D-Mannose 6-phosphate. Protein N(pi)-phospho-L-histidine + D-Mannose <=> Protein histidine + D-Mannose 6-phosphate (R02630, EC 2.7.1.191). Catalysed by mannose PTS system EIIA component: RIN67_10285; mannose PTS system EIIC component: RIN67_10275; mannose PTS system EIID component: RIN67_10270.
D-Fructose => D-Fructose 6-phosphate. ATP + D-Fructose <=> ADP + D-Fructose 6-phosphate (R00760, EC 2.7.1.4). Catalysed by fructokinase: RIN67_12210.

## Modules complete in this genome
UDP-Glc biosynthesis, Glc => UDP-Glc (M00549)
UDP-Gal biosynthesis, Gal => UDP-Gal (M00554)
UDP-GlcNAc biosynthesis, prokaryotes, Fru-6P => UDP-GlcNAc (M00909)
UDP-MurNAc biosynthesis, Fru-6P => UDP-MurNAc (M00995)
